Organism: Solanum tuberosum
Source: MapMan bin assignment (Mercator4 v7, UniTato)

Genes assigned to this bin (8):
Soltu.DM.01G037880, Soltu.DM.01G039130, Soltu.DM.06G012080, Soltu.DM.07G001230, Soltu.DM.07G025460, Soltu.DM.08G002800, Soltu.DM.08G018840, Soltu.DM.12G022080

MapMan bin: Vesicle trafficking > autophagosome formation > expansion > membrane shuttling > ATG9-2-18 membrane-recruiting complex > component *(ATG18)
Identifier: 22.9.3.6.1.3
Parent bin: Vesicle trafficking > autophagosome formation > expansion > membrane shuttling > ATG9-2-18 membrane-recruiting complex
